# Chromatin organisation > post-translational histone modification > histone lysine methylation > class-I histone methyltransferase activities > PRC2 histone methylation complex > associated protein factors > PRC2-recruiting factor (TRB)

Organism: Allium sativum
Source: MapMan bin assignment (PLAZA 5.0)

Genes assigned to this bin (3):
- Asa3G00171
- Asa3G02805
- Asa8G05815

Identifier: 12.3.3.2.1.2.1
Parent bin: Chromatin organisation > post-translational histone modification > histone lysine methylation > class-I histone methyltransferase activities > PRC2 histone methylation complex > associated protein factors
